Pathway: Epstein-Barr virus infection - Odocoileus virginianus (white-tailed deer)
KEGG pathway ovr05169
Organism: Odocoileus virginianus (white-tailed deer) (Eukaryotes > Animals > Mammals > Artiodactyla)
Genes are placed on KEGG's reference pathway by orthology. The organism may not use every step.
Class: Human Diseases > Infectious disease: viral

Interactions and regulation (reference wiring, genes placed by orthology):
* Key: -> activation, -| inhibition, => induced expression, =| repressed expression, --- binding, -+- dissociation, ..> indirect effect, -/- lost interaction, ... state change.
* TLR2 -> MYD88
* MYD88 -> IRAK4/IRAK1
* IRAK4/IRAK1 -> TAB1/TAB2
* NFKB1/RELA -+- NFKBIB/NFKBIA
* NFKB1/RELA => TNF; IL6
* FAS -> FADD
* EIF2AK2 -> FADD
* RIGI -> MAVS
* MAVS -> the complex of TRAF6 + MAP3K7 + TAB1/TAB2; TRAF3
* the complex of TRAF6 + MAP3K7 + TAB1/TAB2 -> CHUK/IKBKB/IKBKG (phosphorylation)
* CHUK/IKBKB/IKBKG phosphorylates NFKBIB/NFKBIA
* TRAF3 -> the complex of TBK1 + IKBKE
* the complex of TBK1 + IKBKE -> IRF7; IRF3 (phosphorylation)
* IRF3 => 139033697 [IFNA]/139033705 [IFNA]; 110122128 [IFNB]/110122129 [IFNB]/139039507 [IFNB]
* IRF7 => 139033697 [IFNA]/139033705 [IFNA]; 110122128 [IFNB]/110122129 [IFNB]/139039507 [IFNB]
* BID -> BAX/BAK1
* BAX/BAK1 -> CYCS/110125735 [CYC]/139039020 [CYC] (indirect effect)
* CYCS/110125735 [CYC]/139039020 [CYC] -> APAF1
* APAF1 -> CASP9
* CASP9 -> CASP3
* 139033697 [IFNA] group (139033697 [IFNA], 139033705 [IFNA], 110122128 [IFNB], 110122129 [IFNB], 139039507 [IFNB]) -> IFNAR1
* IFNAR1 -> JAK1; TYK2
* JAK1 -> the complex of STAT1 + STAT2 + IRF9
* the complex of STAT1 + STAT2 + IRF9 => EIF2AK2; OAS2/OAS1; IRF7; CXCL10; ISG15
* TYK2 -> the complex of STAT1 + STAT2 + IRF9
* the complex of TAP1/TAP2 + TAPBP --- the complex of PDIA3 + CALR/110138935 [CALR]
* the complex of PDIA3 + CALR/110138935 [CALR] --- 110134357 [MHC1]/110146732 [MHC1]
* the complex of SIN3A + SAP30/SAP30L + CIRSR + NCOR2 + HDAC2/HDAC1 -| RBPJ/RBPJL
* RBPJ/RBPJL => CR2; HES1; FCER2; RUNX3; MYC
* USP7 -> TP53
* TP53 => CDKN1A; GADD45B/GADD45A/GADD45G; BAX; BAK1; DDB2; POLK
* TRAF3/TRAF5 -> PIK3CA group (PIK3CA, PIK3CD, PIK3R3, PIK3R2, PIK3R1); MAP3K14 (indirect effect)
* MAP3K14 -> CHUK (phosphorylation)
* CHUK -> NFKB2 (phosphorylation)
* NFKB2 => FCER2; CC2D2B/ENTPD8/ENTPD3; CD40; CD44; ITGAL; CD58; 110142913 [ICAM1]; VIM; TNFAIP3; BCL2
* PIK3CA group -> Phosphatidylinositol-3,4,5-trisphosphate
* Phosphatidylinositol-3,4,5-trisphosphate -> AKT1/AKT3/AKT2
* NFKB1/RELA => FCER2; CC2D2B/ENTPD8/ENTPD3; CD40; CD44; ITGAL; CD58; 110142913 [ICAM1]; VIM; TNFAIP3; BCL2
* MDM2 -| TP53 (ubiquitination)
* TRADD -> MAP3K14 (indirect effect)
* TRADD -> the complex of TRAF6 + TAB1/TAB2 + MAP3K7; the complex of TRAF2 + RIPK1
* the complex of TRAF2 + RIPK1 -> MAP2K3/MAP2K6
* MAP2K3/MAP2K6 -> MAPK14 group (MAPK14, MAPK13, MAPK11, MAPK12) (phosphorylation)
* MAPK14 group -> JUN (phosphorylation)
* JUN => FCER2; CC2D2B/ENTPD8/ENTPD3; CD40; CD44; ITGAL; CD58; 110142913 [ICAM1]; VIM; TNFAIP3; BCL2
* MAP3K7 -> CHUK/IKBKB/IKBKG; MAP2K4/MAP2K7 (phosphorylation)
* MAP2K4/MAP2K7 -> MAPK9/MAPK10/MAPK8 (phosphorylation)
* MAPK9/MAPK10/MAPK8 -> JUN (phosphorylation)
* NEDD4 -| LYN; SYK (ubiquitination)
* SYK -> PIK3CA group
* PIK3CA group -> RAC1
* LYN -> PIK3CA group
* JAK3 -> the complex of STAT1 + STAT3
* SKP2 -| CDKN1B (ubiquitination)
* CDKN1B -| the complex of CDK4/CDK6 + CCND1/CCND2/CCND3; the complex of CDK2 + CCNA1 group (CCNA1, CCNA2, CCNE2, CCNE1)
* the complex of CDK2 + CCNA1 group phosphorylates RB1
* RB1 -+- E2F1/E2F2/E2F3
* the complex of CDK4/CDK6 + CCND1/CCND2/CCND3 phosphorylates RB1
* CDKN1A -| the complex of CDK4/CDK6 + CCND1/CCND2/CCND3; the complex of CDK2 + CCNA1 group
* SKP2 -> RB1 (ubiquitination)
* LYN -> the complex of BTK + BLNK
* LYN -> LYN (indirect effect)
* the complex of BTK + BLNK -> PLCG2
* PLCG2 -> D-myo-Inositol 1,4,5-trisphosphate
* SYK -> the complex of BTK + BLNK
* SYK -> SYK (indirect effect)

Genes:
* PIK3CA (110128409): phosphatidylinositol-4,5-bisphosphate 3-kinase catalytic subunit alpha/beta/delta [K00922; EC 2.7.1.153]
* PIK3CD (110133401): phosphatidylinositol-4,5-bisphosphate 3-kinase catalytic subunit alpha/beta/delta [K00922; EC 2.7.1.153]
* CC2D2B (110130955): (RefSeq) protein CC2D2B isoform X19 [K01510; EC 3.6.1.5]
* ENTPD8 (110134106): (RefSeq) ectonucleoside triphosphate diphosphohydrolase 8 [K01510; EC 3.6.1.5]
* ENTPD3 (110137871): (RefSeq) ectonucleoside triphosphate diphosphohydrolase 3 isoform X1 [K01510; EC 3.6.1.5]
* APAF1 (110148292): apoptotic protease-activating factor [K02084]
* CDK4 (110124902): cyclin-dependent kinase 4 [K02089; EC 2.7.11.22]
* CDK6 (110144851): cyclin-dependent kinase 6 [K02091; EC 2.7.11.22]
* BAX (110132352): apoptosis regulator BAX [K02159]
* BCL2 (110145364): apoptosis regulator Bcl-2 [K02161]
* CASP3 (110148264): caspase 3 [K02187; EC 3.4.22.56]
* CDK2 (110131479): cyclin-dependent kinase 2 [K02206; EC 2.7.11.22]
* FADD (110143625): FAS-associated death domain protein [K02373]
* NFKB1 (110142656): nuclear factor NF-kappa-B p105 subunit [K02580]
* NFKBIB (110122787): NF-kappa-B inhibitor beta [K02581]
* PIK3R3 (110127085): phosphoinositide-3-kinase regulatory subunit alpha/beta/delta [K02649]
* PIK3R2 (110131686): phosphoinositide-3-kinase regulatory subunit alpha/beta/delta [K02649]
* PIK3R1 (110151992): phosphoinositide-3-kinase regulatory subunit alpha/beta/delta [K02649]
* RIPK1 (110133562): receptor-interacting serine/threonine-protein kinase 1 [K02861; EC 2.7.11.1]
* PSMD2 (110128909): 26S proteasome regulatory subunit N1 [K03028]
* PSMD4 (110125377): 26S proteasome regulatory subunit N10 [K03029]
* PSMD14 (110132849): 26S proteasome regulatory subunit N11 [K03030]
* PSMD8 (110129940): 26S proteasome regulatory subunit N12 [K03031]
* PSMD3 (110135172): 26S proteasome regulatory subunit N3 [K03033]
* PSMD12 (110146444): 26S proteasome regulatory subunit N5 [K03035]
* PSMD11 (110140313): 26S proteasome regulatory subunit N6 [K03036]
* PSMD6 (110133262): 26S proteasome regulatory subunit N7 [K03037]
* PSMD7 (110122664): 26S proteasome regulatory subunit N8 [K03038]
* PSMD13 (110149607): 26S proteasome regulatory subunit N9 [K03039]
* PSMC2 (110132641): 26S proteasome regulatory subunit T1 [K03061]
* PSMC1 (110141783): 26S proteasome regulatory subunit T2 [K03062]
* PSMC4 (110150173): 26S proteasome regulatory subunit T3 [K03063]
* PSMC6 (110139498): 26S proteasome regulatory subunit T4 [K03064]
* PSMC3 (110123186): 26S proteasome regulatory subunit T5 [K03065]
* PSMC5 (110125879): 26S proteasome regulatory subunit T6 [K03066]
* TNF (110146721): tumor necrosis factor superfamily, member 2 [K03156]
* CD40 (110133347): (RefSeq) tumor necrosis factor receptor superfamily member 5 isoform X5 [K03160]
* TRADD (110131936): tumor necrosis factor receptor type 1-associated DEATH domain protein [K03171]
* TRAF2 (110134091): TNF receptor-associated factor 2 [K03173; EC 2.3.2.27]
* TRAF3 (110150499): TNF receptor-associated factor 3 [K03174]
* TRAF6 (110144875): TNF receptor-associated factor 6 [K03175; EC 2.3.2.27]
* POLK (110129507): DNA polymerase kappa [K03511; EC 2.7.7.7]
* SKP2 (110145886): F-box and leucine-rich repeat protein 1 (S-phase kinase-associated protein 2) [K03875]
* CR2 (110135992): (RefSeq) complement receptor type 2 isoform X1 [K04012]
* MYC (110125902): Myc proto-oncogene protein [K04377]
* FAS (110138638): (RefSeq) tumor necrosis factor receptor superfamily member 6 isoform X1 [K04390]
* RAC1 (110144425): Ras-related C3 botulinum toxin substrate 1 [K04392]
* CASP9 (110125015): caspase 9 [K04399; EC 3.4.22.62]
* GADD45B (110138327): growth arrest and DNA-damage-inducible protein [K04402]
* GADD45A (110138822): growth arrest and DNA-damage-inducible protein [K04402]
* GADD45G (110148773): growth arrest and DNA-damage-inducible protein [K04402]
* TAB1 (110130039): TAK1-binding protein 1 [K04403]
* TAB2 (110137388): TAK1-binding protein 2 [K04404]
* MAP3K7 (110123644): mitogen-activated protein kinase kinase kinase 7 [K04427; EC 2.7.11.25]
* MAP2K4 (110146312): mitogen-activated protein kinase kinase 4 [K04430; EC 2.7.12.2]
* MAP2K7 (110140432): mitogen-activated protein kinase kinase 7 [K04431; EC 2.7.12.2]
* MAP2K3 (110151006): mitogen-activated protein kinase kinase 3 [K04432; EC 2.7.12.2]
* MAP2K6 (110145173): mitogen-activated protein kinase kinase 6 [K04433; EC 2.7.12.2]
* MAPK9 (110124700): mitogen-activated protein kinase 8/9/10 (c-Jun N-terminal kinase) [K04440; EC 2.7.11.24]
* MAPK10 (110142760): mitogen-activated protein kinase 8/9/10 (c-Jun N-terminal kinase) [K04440; EC 2.7.11.24]
* MAPK8 (110152500): mitogen-activated protein kinase 8/9/10 (c-Jun N-terminal kinase) [K04440; EC 2.7.11.24]
* MAPK14 (110126246): p38 MAP kinase [K04441; EC 2.7.11.24]
* MAPK13 (110126266): p38 MAP kinase [K04441; EC 2.7.11.24]
* MAPK11 (110130173): p38 MAP kinase [K04441; EC 2.7.11.24]
* MAPK12 (110130210): p38 MAP kinase [K04441; EC 2.7.11.24]
* JUN (110145522): transcription factor AP-1 [K04448]
* TP53 (110121763): tumor protein p53 [K04451]
* AKT1 (110139687): RAC serine/threonine-protein kinase [K04456; EC 2.7.11.1]
* AKT3 (110144907): RAC serine/threonine-protein kinase [K04456; EC 2.7.11.1]
* AKT2 (110150104): RAC serine/threonine-protein kinase [K04456; EC 2.7.11.1]
* MAP3K14 (110124793): mitogen-activated protein kinase kinase kinase 14 [K04466; EC 2.7.11.25]
* CHUK (110122947): inhibitor of nuclear factor kappa-B kinase subunit alpha [K04467; EC 2.7.11.10]
* NFKB2 (110139784): nuclear factor of kappa light polypeptide gene enhancer in B-cells 2 [K04469]
* CCND1 (110141465): G1/S-specific cyclin-D1 [K04503]
* STAT3 (110133809): signal transducer and activator of transcription 3 [K04692]
* IRF9 (110129535): interferon regulatory factor 9 [K04693]
* BID (110139009): BH3 interacting domain death agonist [K04726]
* MYD88 (110151533): myeloid differentiation primary response protein MyD88 [K04729]
* IRAK1 (110136267): interleukin-1 receptor-associated kinase 1 [K04730; EC 2.7.11.1]
* IRAK4 (110132082): interleukin-1 receptor-associated kinase 4 [K04733; EC 2.7.11.1]
* NFKBIA (110122883): NF-kappa-B inhibitor alpha [K04734]
* RELA (110145932): transcription factor p65 [K04735]
* IFNAR1 (110133971): interferon receptor 1 [K05130]
* IL6 (110136592): interleukin 6 [K05405]
* TBK1 (110130669): TANK-binding kinase 1 [K05410; EC 2.7.11.10]
* IRF3 (110132324): interferon regulatory factor 3 [K05411]
* 139033697: interferon alpha-1 [K05414]
* 139033705: interferon alpha-1-like [K05414]
* 110122128: interferon beta-2-like [K05415]
* 110122129: interferon beta-2-like [K05415]
* 139039507: interferon beta-2-like [K05415]
* TAP1 (110146956): ATP-binding cassette, subfamily B (MDR/TAP), member 2 [K05653; EC 7.4.2.14]
* TAP2 (110146959): ATP-binding cassette, subfamily B (MDR/TAP), member 3 [K05654; EC 7.4.2.14]
* ITGAL (110142445): (RefSeq) integrin alpha-L isoform X1 [K05718]
* LYN (110141810): tyrosine-protein kinase Lyn [K05854; EC 2.7.10.2]
* SYK (110137803): spleen tyrosine kinase [K05855; EC 2.7.10.2]
* PLCG2 (110150980): phosphatidylinositol phospholipase C, gamma-2 [K05859; EC 3.1.4.11]
* RBPJ (110139633): recombining binding protein suppressor of hairless [K06053]
* RBPJL (110149073): recombining binding protein suppressor of hairless [K06053]
* HES1 (110130000): hairy and enhancer of split 1 [K06054]
* SNW1 (110127901): SNW domain-containing protein 1 [K06063]
* NCOR2 (110142250): nuclear receptor co-repressor 2 [K06065]
* CIRSR (110133533): CBF1 interacting corepressor [K06066]
* HDAC2 (110137764): histone deacetylase 1/2 [K06067; EC 3.5.1.98]
* HDAC1 (110138783): histone deacetylase 1/2 [K06067; EC 3.5.1.98]
* CD44 (110149689): (RefSeq) CD44 antigen isoform X6 [K06256]
* CD3D (110133012): (RefSeq) T-cell surface glycoprotein CD3 delta chain isoform X2 [K06450]
* CD3E (110133044): (RefSeq) T-cell surface glycoprotein CD3 epsilon chain [K06451]
* CD3G (110133011): (RefSeq) T-cell surface glycoprotein CD3 gamma chain [K06452]
* CD247 (110134615): (RefSeq) T-cell surface glycoprotein CD3 zeta chain isoform X1 [K06453]
* CD19 (110152732): (RefSeq) B-lymphocyte antigen CD19 [K06465]
* FCER2 (110140421): (RefSeq) low affinity immunoglobulin epsilon Fc receptor isoform X1 [K06468]
* 110142913: intercellular adhesion molecule 1 isoform X2 [K06490]
* CD58 (110136546): (RefSeq) lymphocyte function-associated antigen 3 [K06492]
* RB1 (110126700): retinoblastoma-associated protein [K06618]
* E2F3 (110126238): transcription factor E2F3 [K06620]
* CDKN1B (110131260): cyclin-dependent kinase inhibitor 1B [K06624]
* CDKN1A (110126257): cyclin-dependent kinase inhibitor 1A [K06625]
* CCNE2 (110124571): G1/S-specific cyclin-E1 [K06626]
* CCNE1 (110139349): G1/S-specific cyclin-E1 [K06626]
* CCNA1 (110136160): cyclin-A [K06627]
* CCNA2 (110147045): cyclin-A [K06627]
* MDM2 (110134341): E3 ubiquitin-protein ligase Mdm2 [K06643; EC 2.3.2.27]
* ADRM1 (110142088): 26S proteasome regulatory subunit N13 [K06691]
* 110134357: BOLA class I histocompatibility antigen, alpha chain BL3-7-like isoform X1 [K06751]
* 110146732: BOLA class I histocompatibility antigen, alpha chain BL3-7-like isoform X1 [K06751]
* 110143069: SLA class II histocompatibility antigen, DQ haplotype D alpha chain [K06752]
* 110152671: HLA class II histocompatibility antigen, DR alpha chain [K06752]
* IKBKB (110129762): inhibitor of nuclear factor kappa-B kinase subunit beta [K07209; EC 2.7.11.10]
* IKBKG (110137460): inhibitor of nuclear factor kappa-B kinase subunit gamma [K07210]
* IKBKE (110139028): inhibitor of nuclear factor kappa-B kinase subunit epsilon [K07211; EC 2.7.11.10]
* BTK (110124408): Bruton agammaglobulinemia tyrosine kinase [K07370; EC 2.7.10.2]
* BLNK (110130879): B-cell linker protein [K07371]
* VIM (110129773): vimentin [K07606]
* PDIA3 (110129837): protein disulfide-isomerase A3 [K08056; EC 5.3.4.1]
* CALR (110133296): calreticulin [K08057]
* 110138935: calreticulin [K08057]
* TAPBP (110130130): TAP binding protein (tapasin) [K08058]
* 110125735: cytochrome c, somatic [K08738]
* CYCS (110127588): cytochrome c [K08738]
* 139039020: cytochrome c [K08738]
* RUNX3 (110147672): runt-related transcription factor 3 [K09279]
* E2F2 (110125509): transcription factor E2F2 [K09389]
* IRF7 (110149628): interferon regulatory factor 7 [K09447]
* TRAF5 (110129846): TNF receptor-associated factor 5 [K09849]
* DDB2 (110123380): DNA damage-binding protein 2 [K10140]
* CCND2 (110122335): G1/S-specific cyclin-D2 [K10151]
* CCND3 (110131561): G1/S-specific cyclin-D3 [K10152]
* TLR2 (110147410): (RefSeq) toll-like receptor 2 isoform X1 [K10159]
* NEDD4 (110129727): E3 ubiquitin-protein ligase NEDD4 [K10591; EC 2.3.2.26]
* SEM1 (110122360): 26 proteasome complex subunit DSS1 [K10881]
* JAK1 (110127507): Janus kinase 1 [K11217; EC 2.7.10.2]
* JAK3 (110140392): Janus kinase 3 [K11218; EC 2.7.10.2]
* TYK2 (110142920): non-receptor tyrosine-protein kinase TYK2 [K11219; EC 2.7.10.2]
* STAT1 (110142373): signal transducer and activator of transcription 1 [K11220]
* STAT2 (110131499): signal transducer and activator of transcription 2 [K11221]
* SIN3A (110124871): paired amphipathic helix protein Sin3a [K11644]
* USP7 (110136448): ubiquitin carboxyl-terminal hydrolase 7 [K11838; EC 3.4.19.12]
* TNFAIP3 (110130251): tumor necrosis factor, alpha-induced protein 3 [K11859; EC 3.4.19.12]
* ISG15 (110124954): ubiquitin cross-reactive protein [K12159]
* RIGI (110128281): ATP-dependent RNA helicase DDX58 [K12646; EC 5.6.2.6]
* MAVS (110127042): mitochondrial antiviral-signaling protein [K12648]
* CXCL10 (110137949): C-X-C motif chemokine 10 [K12671]
* BAK1 (110130155): Bcl-2 homologous antagonist/killer [K14021]
* OAS2 (110144275): 2'-5'-oligoadenylate synthetase [K14216; EC 2.7.7.84]
* OAS1 (139037797): 2'-5'-oligoadenylate synthetase [K14216; EC 2.7.7.84]
* EIF2AK2 (110135141): eukaryotic translation initiation factor 2-alpha kinase 2 [K16195; EC 2.7.11.1]
* BCL2L11 (110147407): Bcl-2-like protein 11 [K16341]
* E2F1 (110143013): transcription factor E2F1 [K17454]
* SAP30 (110140048): histone deacetylase complex subunit SAP30 [K19202]
* SAP30L (110145334): histone deacetylase complex subunit SAP30 [K19202]
* TAPBPL (110128117): tapasin-related protein [K28445]
